MapMan bin: RNA processing > RNA 3'-end processing > mRNA polyadenylation > Cleavage Factor I (CF-Im) complex > component CPFS5/CFIm25
Species: Solanum lycopersicum
Database: MapMan bin assignment (PLAZA 5.0)
Identifier: 16.3.1.4.1
Parent bin: RNA processing > RNA 3'-end processing > mRNA polyadenylation > Cleavage Factor I (CF-Im) complex

Genes assigned to this bin (4):
LOC101249048, LOC101261536, LOC101268418, LOC101268710
